A KEGG organism pathway
Organism: Marinobacter psychrophilus (Prokaryotes > Bacteria > other Gammaproteobacteria > Marinobacter)
The steps and any description are KEGG's general ones. This genome's genes are matched to them by orthology.

## Reaction sequence 1
1. L-Glutamate => gamma-L-Glutamyl-L-cysteine. ATP + L-Glutamate + L-Cysteine <=> ADP + Orthophosphate + gamma-L-Glutamyl-L-cysteine (R00894, EC 6.3.2.2). Catalysed by glutamate---cysteine ligase: ABA45_02505.
2. gamma-L-Glutamyl-L-cysteine => Glutathione. ATP + gamma-L-Glutamyl-L-cysteine + Glycine <=> ADP + Orthophosphate + Glutathione (R00497, EC 6.3.2.3). Catalysed by glutathione synthase: ABA45_17240.

## Further reactions
  5-Oxoproline => L-Glutamate. ATP + 5-Oxoproline + 2 H2O <=> ADP + Orthophosphate + L-Glutamate (R00251, EC 3.5.2.9). Catalysed by 5-oxoprolinase (ATP-hydrolysing) subunit A: ABA45_07000.
  NADPH + Glutathione disulfide => NADP+ + Glutathione. 2 Glutathione + NADP+ <=> Glutathione disulfide + NADPH + H+ (R00115, EC 1.8.1.7). Catalysed by glutathione reductase (NADPH): ABA45_08735.
  Glutathione => Glutathione disulfide. Hydrogen peroxide + 2 Glutathione <=> Glutathione disulfide + 2 H2O (R00274, EC 1.11.1.9). Catalysed by glutathione peroxidase: ABA45_01360, ABA45_11200.
  Glutathione => Cys-Gly + L-Glutamate. Glutathione + H2O <=> Cys-Gly + L-Glutamate (R00494, EC 3.4.19.13). Catalysed by gamma-glutamyltranspeptidase / glutathione hydrolase: ggt (ABA45_07150).
  Cys-Gly => Glycine + L-Cysteine. Cys-Gly + H2O <=> L-Cysteine + Glycine (R00899, EC 3.4.11.1, 3.4.11.2). Catalysed by leucyl aminopeptidase: ABA45_06910; aminopeptidase N: pepN (ABA45_11900).
  Glutathione + L-Amino acid => (5-L-Glutamyl)-L-amino acid + Cys-Gly. Glutathione + L-Amino acid <=> Cys-Gly + (5-L-Glutamyl)-L-amino acid (R01262, EC 2.3.2.2). Catalysed by gamma-glutamyltranspeptidase / glutathione hydrolase: ggt.
  RX + Glutathione => R-S-Glutathione. RX + Glutathione <=> Halide + R-S-Glutathione (R03522, EC 2.5.1.18). Catalysed by glutathione S-transferase: ABA45_07695, ABA45_09635, ABA45_14525.
  R-S-Glutathione => R-S-Cysteinylglycine + L-Glutamate. R-S-Glutathione + H2O <=> R-S-Cysteinylglycine + L-Glutamate (R03916, EC 2.3.2.2). Catalysed by gamma-glutamyltranspeptidase / glutathione hydrolase: ggt.
  R-S-Cysteinylglycine => S-Substituted L-cysteine + Glycine. R-S-Cysteinylglycine + H2O <=> S-Substituted L-cysteine + Glycine (R04951, EC 3.4.11.1, 3.4.11.2). Catalysed by leucyl aminopeptidase: ABA45_06910; aminopeptidase N: pepN.
  Glutathione <=> Cys-Gly + 5-Oxoproline (R11861, EC 4.3.2.7). Catalysed by glutathione-specific gamma-glutamylcyclotransferase: ABA45_00150.
  NADP+ => NADPH. Isocitrate + NADP+ <=> 2-Oxoglutarate + CO2 + NADPH + H+ (R00267, EC 1.1.1.42). Catalysed by isocitrate dehydrogenase: ABA45_00415, ABA45_09305.
  NADP+ => NADPH. beta-D-Glucose 6-phosphate + NADP+ <=> D-Glucono-1,5-lactone 6-phosphate + NADPH + H+ (R02736, EC 1.1.1.363, 1.1.1.49). Catalysed by glucose-6-phosphate 1-dehydrogenase: ABA45_11415.
  L-Ornithine => Putrescine. L-Ornithine <=> Putrescine + CO2 (R00670, EC 4.1.1.17). Catalysed by ornithine decarboxylase: ABA45_00350.
  Putrescine => Spermidine. S-Adenosylmethioninamine + Putrescine <=> 5'-Methylthioadenosine + Spermidine (R01920, EC 2.5.1.16). Catalysed by spermidine synthase: ABA45_00550.
  Cadaverine => Aminopropylcadaverine. S-Adenosylmethioninamine + Cadaverine <=> 5'-Methylthioadenosine + Aminopropylcadaverine (R08359, EC 2.5.1.16). Catalysed by spermidine synthase: ABA45_00550.

## Other genes on the map
  ABA45_04660: glutathione S-transferase

The pathway described above: Glutathione metabolism - Marinobacter psychrophilus
KEGG pathway mpq00480
Class: Metabolism > Metabolism of other amino acids

## Modules complete in this genome
  Glutathione biosynthesis, glutamate => glutathione (M00118)
